Organism: Ananas comosus
Source: MapMan bin assignment (PLAZA 5.0)

Deaminase (1):
- LOC109709003 (adenosine deaminase-like protein)

MapMan bin: RNA processing > RNA modification > mRNA methylation > N6-methylated AMP degradation
Identifier: 16.5.8.4
Parent bin: RNA processing > RNA modification > mRNA methylation
Child terms with annotated genes: RNA processing > RNA modification > mRNA methylation > N6-methylated AMP degradation > N6-methylated-AMP deaminase (MAPDA/ADAL) (1)
